Iars2
Organism: Mus musculus (translated from human by orthology)
Evidence: text mining, prediction, high-throughput screens or automatic expansion of pathway diagrams; not curated as such by hand
Identifier: Q8BIJ6
Protein name: Isoleucine--tRNA ligase, mitochondrial

Text-mined or predicted regulation:
1. Transcription factors without a cited paper, each regulates transcription of Iars2: Ctcf [ARACNe-GTEx, PAZAR, DoRothEA confidence D]; E2f4, Ets1, Fos, Hnf4a [PAZAR, DoRothEA confidence D]; Glyr1, Snapc4 [ReMap, DoRothEA confidence D]